Organism: Citrus clementina
Source: MapMan bin assignment (PLAZA 5.0)

Genes assigned to this bin (4):
- Ciclev10024334m.g
- LOC18048392 (uncharacterized isomerase BH0283)
- LOC18049790 (uncharacterized isomerase BH0283)
- LOC18049792 (uncharacterized isomerase BH0283)

MapMan bin: Amino acid metabolism > amino acid racemization > PLP-independent amino acid racemase
Identifier: 4.3.2
Parent bin: Amino acid metabolism > amino acid racemization
